# Chloroalkane and chloroalkene degradation - Porphyrobacter sp. LM 6
KEGG pathway porl00625
Organism: Porphyrobacter sp. LM 6 (Prokaryotes > Bacteria > Alphaproteobacteria > Porphyrobacter)
Projected from a reference pathway through KEGG orthologs, so not all of it need apply to this organism.
Class: Metabolism > Xenobiotics biodegradation and metabolism

Reactions:
1,2-Dichloroethane => 2-Chloroethanol. 1,2-Dichloroethane + H2O <=> 2-Chloroethanol + Hydrochloric acid (R05284, EC 3.8.1.5). Catalysed by haloalkane dehalogenase: BG023_111985.
Chloroacetic acid => Glycolate. Chloroacetic acid + H2O <=> Glycolate + Hydrochloric acid (R05287, EC 3.8.1.2). Catalysed by 2-haloacid dehalogenase: BG023_111783.
trans-1,3-Dichloropropene => trans-3-Chloro-2-propene-1-ol. trans-1,3-Dichloropropene + H2O <=> trans-3-Chloro-2-propene-1-ol + Hydrochloric acid (R05367, EC 3.8.1.5). Catalysed by haloalkane dehalogenase: BG023_111985.
trans-3-Chloro-2-propene-1-ol => trans-3-Chloroallyl aldehyde. trans-3-Chloro-2-propene-1-ol + NAD+ <=> trans-3-Chloroallyl aldehyde + NADH + H+ (R05233, EC 1.1.1.1). Catalysed by S-(hydroxymethyl)glutathione dehydrogenase / alcohol dehydrogenase: BG023_11693, BG023_11956.
cis-1,3-Dichloropropene => cis-3-Chloro-2-propene-1-ol. cis-1,3-Dichloropropene + H2O <=> cis-3-Chloro-2-propene-1-ol + Hydrochloric acid (R05368, EC 3.8.1.5). Catalysed by haloalkane dehalogenase: BG023_111985.
cis-3-Chloro-2-propene-1-ol => cis-3-Chloroallyl aldehyde. cis-3-Chloro-2-propene-1-ol + NAD+ <=> cis-3-Chloroallyl aldehyde + NADH + H+ (R05234, EC 1.1.1.1). Catalysed by S-(hydroxymethyl)glutathione dehydrogenase / alcohol dehydrogenase: BG023_11693, BG023_11956.

Compounds on the reference map, across all species:
CO2; Acetyl-CoA; Glyoxylate; Formate; Formaldehyde; Acetaldehyde; Glycolate; Oxalate; 3-Oxopropanoate; CO; Ethylene glycol; Acetylene; Dichloromethane; Ethylene; Ethylene oxide; trans-1,3-Dichloropropene; cis-1,3-Dichloropropene; trans-3-Chloro-2-propene-1-ol; cis-3-Chloro-2-propene-1-ol; trans-3-Chloroallyl aldehyde; trans-3-Chloroacrylic acid; cis-3-Chloroacrylic acid; 1,2-Dichloroethane; 2-Chloroethanol; Chloroacetaldehyde; Chloroacetic acid; Tetrachloroethene; Trichloroethene; trans-1,2-Dichloroethene; cis-1,2-Dichloroethene; Vinyl chloride; Trichloroethanol; TCE epoxide; Dichloroacetate; Trichloroacetate; Chloral; cis-3-Chloroallyl aldehyde; 1,1,1-Trichloroethane; 1,1-Dichloroethane; Chloroethane; Chloroethylene oxide; 2-Hydroxyethyl-CoM; 2-Chloro-2-hydroxyethyl-CoM

Related pathways:
Pyruvate metabolism; Glyoxylate and dicarboxylate metabolism; Methane metabolism
